tRNA Charging in Bacillus testis DSM 101190
Subsystem of AGORA2 Bacillus testis DSM 101190, a genome-scale metabolic model of Bacillus testis DSM 101190, version 2.01. It holds 3 reactions and 3 genes.

1. Prolyl-tRNA synthetase (PROTRS), EC 6.1.1.15
   ATP + L-proline + tRNA(Pro) => AMP + Diphosphate + L-Prolyl-tRNA(Pro)  (cytosol)
   Genes: BN1765_RS09030

2. glutamyl-tRNA reductase (GLUTRR), EC 1.2.1.70
   L-Glutamyl-tRNA(Glu) + proton + Nicotinamide adenine dinucleotide phosphate - reduced => L-Glutamate 1-semialdehyde + Nicotinamide adenine dinucleotide phosphate + tRNA (Glu)  (cytosol)
   Genes: BN1765_RS15295

3. Glutamyl-tRNA synthetase (GLUTRS), EC 6.1.1.17
   ATP + L-glutamate + tRNA (Glu) => AMP + L-Glutamyl-tRNA(Glu) + Diphosphate  (cytosol)
   Genes: BN1765_RS01965 or BN1765_RS01965

Genes: BN1765_RS15295, BN1765_RS01965, BN1765_RS09030